Organism: Venturia nashicola. Proteins placed by automatic annotation (unreviewed entries).

Sub-pathway: isopentenyl diphosphate from (R)-mevalonate
Step 1 of 3: mevalonate kinase (EC 2.7.1.36). Genes: E6O75_ATG00609 (A0A4Z1PXB7)
  (R)-mevalonate + ATP = (R)-5-phosphomevalonate + ADP + H(+) [RHEA:17065]
Step 2 of 3: phosphomevalonate kinase (EC 2.7.4.2). Genes: E6O75_ATG04736 (A0A4Z1P8V2)
  (R)-5-phosphomevalonate + ATP = (R)-5-diphosphomevalonate + ADP [RHEA:16341]
Step 3 of 3: diphosphomevalonate decarboxylase (EC 4.1.1.33). Genes: E6O75_ATG07884 (A0A4Z1NN46)
  (R)-5-diphosphomevalonate + ATP = isopentenyl diphosphate + ADP + CO2 + phosphate [RHEA:23732]

Not placed at a step:
Other members. Genes: E6O75_ATG07773 (A0A4Z1P2B6)

Pathway: isopentenyl diphosphate biosynthesis via mevalonate pathway (isoprenoid biosynthesis) in Venturia nashicola.
